Citrate cycle (TCA cycle) in Kaistella daneshvariae
Subsystem of 2487074.3 (emmamglass/ProbioticsAndWomensHealth), a genome-scale metabolic model of Kaistella daneshvariae. It holds 12 reactions and 16 genes.
The model file names no subsystems; reactions are grouped by the subsystem or pathway that their identifiers have in BiGG, VMH, KEGG or MetaCyc, so a group may be only a fragment of its pathway.
The model names genes by KEGG entries, such as caba:SBC2_75270. These are probably homologs, not this organism's own genes.

1. Complex_II, EC 1.3.5.1
   Succinate + Q ⇌ Fumarate + QH2  (cytosol)
   Genes: ctak:4412677_01271 or caba:SBC2_75270 or chrz:CO230_02135 or fba:FIC_01975

2. Fumarate Hydratase, EC 4.2.1.2
   L-Malate ⇌ H2O + Fumarate  (cytosol)
   Genes: fba:FIC_00062

3. Succinate Thiokinase, EC 6.2.1.5
   ATP + CoA + Succinate ⇌ ADP + Phosphate + Succinyl-CoA  (cytosol)
   Genes: cjt:EG359_09285 or fba:FIC_02276

4. 2-oxoacid dehydrogenase family protein, EC 2.3.1.61
   Succinyl-CoA + Dihydrolipoamide-E ⇌ S-Succinyldihydrolipoamide-E + CoA  (cytosol)
   Genes: ctak:4412677_00039 or fba:FIC_00781

5. 2-oxoglutarate dehydrogenase E1 component, putative / oxoglutarate decarboxylase, putative / alpha-ketoglutaric dehydrogenase, putative, EC 1.2.4.2
   3-Carboxy-1-hydroxypropyl-ThPP + Enzyme N6-(lipoyl)lysine ⇌ S-Succinyldihydrolipoamide-E + TPP  (cytosol)
   Genes: cgn:OK18_18800

6. 2-Oxoglutarate Dehydrogenase E1 Component, Putative / Oxoglutarate Decarboxylase, Putative / Alpha-Ketoglutaric Dehydrogenase, Putative, EC 1.2.4.2
   2-Oxoglutarate + TPP + H+ → 3-Carboxy-1-hydroxypropyl-ThPP + CO2  (cytosol)
   Genes: cgn:OK18_18800

7. Malate Dehydrogenase (Nad), EC 1.1.1.299, 1.1.1.37
   NAD + L-Malate ⇌ NADH + Oxaloacetate + H+  (cytosol)
   Genes: fba:FIC_02092

8. Citrate Synthase, EC 2.3.3.1, 2.3.3.16, 2.3.3.3
   Acetyl-CoA + Oxaloacetate + H2O → CoA + Citrate + H+  (cytosol)
   Genes: fba:FIC_01991

9. Aconitate Hydratase, EC 4.2.1.3, 4.2.1.4
   Citrate ⇌ H2O + cis-Aconitate  (cytosol)
   Genes: ctak:4412677_01406 or fki:FK004_15495 or hyf:DTO96_101282

10. Aconitate Hydratase, Cytoplasmic, Putative / Citrate Hydro-Lyase/Aconitase, Putative, EC 4.2.1.3
   cis-Aconitate + H2O ⇌ Isocitrate  (cytosol)
   Genes: ctak:4412677_01406 or fki:FK004_15495 or hyf:DTO96_101282

11. Isocitrate:Nadp+ Oxidoreductase, EC 1.1.1.42
   NADP + Isocitrate ⇌ NADPH + H+ + Oxalosuccinate  (cytosol)
   Genes: fba:FIC_00973

12. IDH (ambiguous), EC 1.1.1.42, 4.1.1.-
   Oxalosuccinate + H+ → CO2 + 2-Oxoglutarate  (cytosol)
   Genes: fba:FIC_00973

Genes: fba:FIC_01991, ctak:4412677_01271, caba:SBC2_75270, chrz:CO230_02135, fba:FIC_01975, cjt:EG359_09285, fba:FIC_02276, ctak:4412677_01406, fki:FK004_15495, hyf:DTO96_101282, cgn:OK18_18800, fba:FIC_00062, fba:FIC_00973, ctak:4412677_00039, fba:FIC_00781, fba:FIC_02092